AGORA2 Alloiococcus otitis ATCC 51267: Pyrimidine catabolism
Organism: Alloiococcus otitis ATCC 51267
11 reactions and 5 genes.

reaction | equation | compartment | EC | gene rule | PMID
DCMP Deaminase | dCMP + H2O + H+ <=> dUMP + Ammonium | cytosol | 3.5.4.12 | HMPREF9698_RS01120 | -
5-Nucleotidase (dUMP) | dUMP + H2O => Deoxyuridine + phosphate | cytosol | 3.1.3.5, 3.1.3.89 | HMPREF9698_RS08410 | -
DUTP Diphosphatase | dUTP + H2O => dUMP + H+ + Diphosphate | cytosol | 3.6.1.-, 3.6.1.23, 3.6.1.9 | HMPREF9698_RS07790 | -
5-Nucleotidase (UMP) | H2O + UMP => phosphate + Uridine | cytosol | 3.1.3.5 | HMPREF9698_RS08410 | -
Pyrimidine-Nucleoside Phosphorylase (Uracil) | phosphate + Uridine <=> alpha-D-Ribose 1-phosphate + uracil | cytosol | 2.4.2.2, 2.4.2.3 | HMPREF9698_RS02340 | -
pyrimidine nucleoside phosphorylase cytosine | cytosine + alpha-D-Ribose 1-phosphate <=> Cytidine + phosphate | cytosol | 2.4.2.2 | HMPREF9698_RS02340 | -
Cytidine Deaminase | Cytidine + H2O + H+ => Ammonium + Uridine | cytosol | 3.5.4.5 | HMPREF9698_RS01935 | -
5-Nucleotidase (dCMP) | dCMP + H2O => Deoxycytidine + phosphate | cytosol | 3.1.3.5, 3.1.3.89 | HMPREF9698_RS08410 | -
Deoxycytidine Deaminase | Deoxycytidine + H2O + H+ => Deoxyuridine + Ammonium | cytosol | 3.5.4.5 | HMPREF9698_RS01935 | -
5-Nucleotidase (CMP) | CMP + H2O => Cytidine + phosphate | cytosol | 3.1.3.5, 3.1.3.91 | HMPREF9698_RS08410 | -
5-Nucleotidase (dTMP) | dTMP + H2O => phosphate + Thymidine | cytosol | 3.1.3.35, 3.1.3.5, 3.1.3.89 | HMPREF9698_RS08410 | -

Genes: HMPREF9698_RS01935, HMPREF9698_RS01120, HMPREF9698_RS07790, HMPREF9698_RS08410, HMPREF9698_RS02340